Glycolysis / Gluconeogenesis in Bacillus mesonae FJAT 13985
Subsystem of EMBL GEMs Bacillus mesonae FJAT 13985, a genome-scale metabolic model of Bacillus mesonae FJAT 13985. It holds 19 reactions and 34 genes.
The model file names no subsystems; reactions are grouped by the subsystem or pathway that their identifiers have in BiGG, VMH, KEGG or MetaCyc, so a group may be only a fragment of its pathway.

reaction | equation | compartment | EC | gene rule | PMID
Alcohol dehydrogenase (ethanol, NADP) | Ethanol + NADP+ <=> Acetaldehyde + H+ + NADPH | cytosol | 1.1.1.1, 1.1.1.184, 1.1.1.2 | WP_066387779.1 or WP_066399609.1 | -
Enolase | D-Glycerate 2-phosphate <=> H2O + Phosphoenolpyruvate | cytosol | 4.2.1.11 | WP_066387209.1 | -
Pyruvate kinase | ADP + H+ + Phosphoenolpyruvate => ATP + Pyruvate | cytosol | 2.7.1.40 | WP_066386048.1 | -
L-lactate dehydrogenase | L-Lactate + NAD+ <=> H+ + NADH + Pyruvate | cytosol | 1.1.1.27 | WP_066385509.1 or WP_066392543.1 | -
Pyruvate dehydrogenase | CoA + NAD+ + Pyruvate => Acetyl-CoA + CO2 + NADH | cytosol | 2.3.1.12 | (WP_066395487.1 and WP_066395491.1 and WP_066400797.1) or (WP_066395482.1 and WP_066395484.1 and WP_066395487.1 and WP_066395491.1) | -
Phosphoenolpyruvate synthase | ATP + H2O + Pyruvate => AMP + 2 H+ + Phosphoenolpyruvate + Phosphate | cytosol | 2.7.9.2 | WP_066397926.1 | -
Glycine-cleavage complex | NAD+ + Dihydrolipolprotein => H+ + NADH + Lipoylprotein | cytosol | 1.8.1.4 | WP_066395491.1 or WP_066399236.1 | -
Hexokinase (D-glucose:ATP) | ATP + D-Glucose => ADP + D-Glucose 6-phosphate + H+ | cytosol | 2.7.1.2 | WP_066394260.1 or WP_066400757.1 or WP_066401009.1 | -
Glucose-6-phosphate isomerase | D-Glucose 6-phosphate <=> D-Fructose 6-phosphate | cytosol | 5.3.1.9 | WP_066386661.1 or WP_066397022.1 | -
Phosphofructokinase | ATP + D-Fructose 6-phosphate => ADP + D-Fructose 1,6-bisphosphate + H+ | cytosol | 2.7.1.11 | WP_066386049.1 | -
Fructose-bisphosphate aldolase | D-Fructose 1,6-bisphosphate <=> Dihydroxyacetone phosphate + Glyceraldehyde 3-phosphate | cytosol | 4.1.2.13 | WP_066388746.1 or WP_066389558.1 | -
Triose-phosphate isomerase | Dihydroxyacetone phosphate <=> Glyceraldehyde 3-phosphate | cytosol | 5.3.1.1 | WP_066387219.1 | -
Glyceraldehyde-3-phosphate dehydrogenase | Glyceraldehyde 3-phosphate + NAD+ + Phosphate <=> 3-Phospho-D-glyceroyl phosphate + H+ + NADH | cytosol | 1.2.1.59 | WP_066387225.1 | -
Glyceraldehyde-3-phosphate dehydrogenase (NAD(P)+) (phosphorylating) | 3-Phospho-D-glyceroyl phosphate + H+ + NADPH => Glyceraldehyde 3-phosphate + NADP+ + Phosphate | cytosol | 1.2.1.59 | WP_066386036.1 | -
Fructose-bisphosphatase | D-Fructose 1,6-bisphosphate + H2O => D-Fructose 6-phosphate + Phosphate | cytosol | 3.1.3.11 | WP_066400931.1 | -
Phosphoglycerate mutase | D-Glycerate 2-phosphate <=> 3-Phospho-D-glycerate | cytosol | 5.4.2.12 | WP_066390351.1 or WP_066390373.1 or WP_066391270.1 | -
Glycogen phosphorylase | Glycogen + Phosphate => D-Glucose 1-phosphate | cytosol | - | WP_066386249.1 | -
Glucose-1-phosphate adenylyltransferase | ATP + D-Glucose 1-phosphate + H+ => ADPglucose + Diphosphate | cytosol | 2.7.7.27 | WP_066386253.1 or WP_066386254.1 or WP_066388034.1 | -
Glycogen synthase (ADPGlc) | ADPglucose => ADP + Glycogen + H+ | cytosol | 2.4.1.21 | WP_066384974.1 or WP_066386252.1 | -